Organism: Actinidia chinensis
Source: MapMan bin assignment (PLAZA 5.0)

Genes assigned to this bin (1):
- Actinidia37907

MapMan bin: Cytoskeleton organisation > plastid movement > actin stability factor (PMI1)
Identifier: 20.5.4
Parent bin: Cytoskeleton organisation > plastid movement
